A KEGG organism pathway
Organism: Cellulophaga algicola (Prokaryotes > Bacteria > Bacteroidota > Cellulophaga)
Derived from the reference map by orthology, which does not show that the pathway is active here.

## Interactions and regulation (reference wiring, genes placed by orthology)
- Sodium cation is linked to the complex of Celal_2071 [natA] + Celal_2070 [natB] (relation type not given).
- Molybdate is linked to Celal_0507 [modF] (relation type not given).
- Lipoprotein is linked to the complex of Celal_3477 [lolD]/Celal_3047 [lolD] + Celal_1397 [lolC_E_F]/Celal_0565 [lolC_E_F]/Celal_3046 [lolC_E_F] (relation type not given).
- Lipopolysaccharide is linked to the complex of Celal_2669 [lptB] + Celal_2542 [lptG] + Celal_3621 [lptF] (relation type not given).
- Phospholipid is linked to the complex of Celal_0741 [mlaF]/Celal_2977 [mlaF] + Celal_0740 [mlaE]/Celal_2978 [mlaE] + Celal_2976 [mlaD]/Celal_3111 [mlaD] (relation type not given).
- Zinc cation/Manganese/Fe2+ is linked to the complex of Celal_4015 [troB] + Celal_4017 [troD] + Celal_4016 [troC] + Celal_4014 [troA] (relation type not given).
- AI-2/D-Ribose/D-Xylose is linked to the complex of Celal_2589 [rbsA] + Celal_2590 [rbsC] + Celal_2588 [rbsB] (relation type not given).

## Genes
- Celal_0507: ABC transporter related protein [K05776]
- Celal_2976: Mammalian cell entry related domain protein [K02067]
- Celal_3111: Mammalian cell entry related domain protein [K02067]
- Celal_0740: protein of unknown function DUF140 [K02066]
- Celal_2978: protein of unknown function DUF140 [K02066]
- Celal_0741: Sulfate-transporting ATPase [K02065]
- Celal_2977: Phosphonate-transporting ATPase [K02065]
- Celal_2588: periplasmic binding protein/LacI transcriptional regulator [K10439]
- Celal_2590: monosaccharide ABC transporter membrane protein, CUT2 family [K10440]
- Celal_2589: Monosaccharide-transporting ATPase [K10441; EC 7.5.2.7]
- Celal_4014: periplasmic solute binding protein [K11707]
- Celal_4016: ABC-3 protein [K11708]
- Celal_4017: ABC-3 protein [K11709]
- Celal_4015: Phosphonate-transporting ATPase [K11710; EC 7.2.2.5]
- Celal_2070: putative ABC-type Na+ efflux pump, permease component [K09696]
- Celal_2071: Fe(3+)-transporting ATPase [K09697; EC 7.2.2.4]
- Celal_1397: protein of unknown function DUF214 [K09808]
- Celal_0565: protein of unknown function DUF214 [K09808]
- Celal_3046: protein of unknown function DUF214 [K09808]
- Celal_3477: Sulfate-transporting ATPase [K09810; EC 7.6.2.-]
- Celal_3047: Phosphonate-transporting ATPase [K09810; EC 7.6.2.-]
- Celal_3621: permease YjgP/YjgQ family protein [K07091]
- Celal_2542: permease YjgP/YjgQ family protein [K11720]
- Celal_2669: Fe(3+)-transporting ATPase [K06861; EC 7.5.2.5]
- Celal_3159: hypothetical nitrous oxide metabolic protein [K19341]
- Celal_3158: ABC transporter related protein [K19340]
- Celal_1036: cell division protein FtsX [K09811]
- Celal_0528: Phosphonate-transporting ATPase [K09812]
- Celal_0093: Xenobiotic-transporting ATPase [K11085; EC 7.5.2.6]
- Celal_0352: Xenobiotic-transporting ATPase [K18889]
- Celal_0485: Xenobiotic-transporting ATPase [K18890]

Name of this pathway: ABC transporters - Cellulophaga algicola
KEGG pathway cao02010
Class: Environmental Information Processing > Membrane transport

The ATP-binding cassette (ABC) transporters form one of the largest known protein families, and are widespread in bacteria, archaea, and eukaryotes. They couple ATP hydrolysis to active transport of a wide variety of substrates such as ions, sugars, lipids, sterols, peptides, proteins, and drugs. The structure of a prokaryotic ABC transporter usually consists of three components; typically two integral membrane proteins each having six transmembrane segments, two peripheral proteins that bind and hydrolyze ATP, and a periplasmic (or lipoprotein) substrate-binding protein. Many of the genes for the three components form operons as in fact observed in many bacterial and archaeal genomes. On the other hand, in a typical eukaryotic ABC transporter, the membrane spanning protein and the ATP-binding protein are fused, forming a multi-domain protein with the membrane-spanning domain (MSD) and the nucleotide-binding domain (NBD).
